Glycerophospholipid metabolism in Streptomyces abyssalis

Class: Membrane lipid metabolism. Proteins placed by automatic annotation (unreviewed entries).

Member: glycerol-3-phosphate dehydrogenase [NAD(P)(+)] (EC 1.1.1.94); glycerol-3-phosphate dehydrogenase (NAD(+)) (EC 1.1.1.8). Genes: gpsA (AN215_26015, A0A1E7JHC1)
  sn-glycerol 3-phosphate + NAD(+) = dihydroxyacetone phosphate + NADH + H(+) [RHEA:11092]
  sn-glycerol 3-phosphate + NADP(+) = dihydroxyacetone phosphate + NADPH + H(+) [RHEA:11096]
